Thymidylate biosynthesis in Roseitalea porphyridii MA7-20

Genome GCF_004331955.1 (Alphaproteobacteria); 4 of 7 orthologous groups present.

- Dcd, dCTP deaminase (COG0717; EC 3.5.4.13): E0E05_RS01920 (WP_131615162.1, 363 aa)
  dCTP + H2O + H(+) = dUTP + NH4(+)
- Dut, dUTP pyrophosphatase (dUTPase) (COG0756; EC 3.6.1.23): E0E05_RS01590 (WP_131615102.1, 153 aa)
  dUTP + H2O = dUMP + diphosphate + H(+)
- ThyA, Thymidylate synthase (COG0207; EC 2.1.1.45): E0E05_RS13070 (WP_131617118.1, 264 aa)
  dUMP + (6R)-5,10-methylene-5,6,7,8-tetrahydrofolate = 7,8-dihydrofolate + dTMP
- Tmk, Thymidylate kinase (COG0125; EC 2.7.4.9): E0E05_RS08995 (WP_244597646.1, 232 aa)
  dTMP + ATP = dTDP + ADP
Not found in this genome: NrdD (COG1328), Dut2 (COG4508), ThyX (COG1351)
